MapMan bin: Vesicle trafficking > Golgi-ER retrograde trafficking > vesicle tethering > COG tethering complex > component COG8
Species: Pisum sativum
Database: MapMan bin assignment (PLAZA 5.0)
Identifier: 22.2.3.1.8
Parent bin: Vesicle trafficking > Golgi-ER retrograde trafficking > vesicle tethering > COG tethering complex

Genes assigned to this bin (1):
- Psat4g103240
